Organism: Vibrio ordalii FS-238. Proteins placed by automatic annotation (unreviewed entries).

Sub-pathway: ADP-L-glycero-beta-D-manno-heptose from D-glycero-beta-D-manno-heptose 7-phosphate
Step 1 of 4: D-glycero-beta-D-manno-heptose-7-phosphate kinase (EC 2.7.1.167); D-glycero-beta-D-manno-heptose 1-phosphate adenylyltransferase (EC 2.7.7.70). Genes: hldE (A1QS_05995, A0A853R2G1)
  D-glycero-beta-D-manno-heptose 7-phosphate + ATP = D-glycero-beta-D-manno-heptose 1,7-bisphosphate + ADP + H(+) [RHEA:27473]
  D-glycero-beta-D-manno-heptose 1-phosphate + ATP + H(+) = ADP-D-glycero-beta-D-manno-heptose + diphosphate [RHEA:27465]
Step 4 of 4: ADP-glyceromanno-heptose 6-epimerase (EC 5.1.3.20). Genes: hldD (A1QS_07095, A0A853R1C3)
  ADP-D-glycero-beta-D-manno-heptose = ADP-L-glycero-beta-D-manno-heptose [RHEA:17577]

Pathway: ADP-L-glycero-beta-D-manno-heptose biosynthesis (nucleotide-sugar biosynthesis) in Vibrio ordalii FS-238.
